21 > 3 > 2 > 2 > 7
Solanum tuberosum, MapMan bin assignment (Mercator4 v7, UniTato)

Identifier: 21.3.2.2.7
Parent bin: Cell wall organisation > pectin > rhamnogalacturonan I > modification and degradation
Child terms with annotated genes: 21 > 3 > 2 > 2 > 7 > 1 (8); 21 > 3 > 2 > 2 > 7 > 2 (1); 21 > 3 > 2 > 2 > 7 > 3 (1); 21 > 3 > 2 > 2 > 7 > 4 (1); 21 > 3 > 2 > 2 > 7 > 5 (1); 21 > 3 > 2 > 2 > 7 > 6 (2)

21 > 3 > 2 > 2 > 7 > 1 (8):
Soltu.DM.01G049850, Soltu.DM.02G024530, Soltu.DM.03G036320, Soltu.DM.04G035940, Soltu.DM.06G022710, Soltu.DM.07G011540, Soltu.DM.12G009610, Soltu.DM.12G025810

21 > 3 > 2 > 2 > 7 > 2 (1):
- Soltu.DM.09G029290

21 > 3 > 2 > 2 > 7 > 3 (1):
- Soltu.DM.11G022640

21 > 3 > 2 > 2 > 7 > 4 (1):
Soltu.DM.07G012980

21 > 3 > 2 > 2 > 7 > 5 (1):
Soltu.DM.06G022640

21 > 3 > 2 > 2 > 7 > 6 (2):
- Soltu.DM.10G017530
- Soltu.DM.11G009710
